Organism: Eutrema salsugineum
Source: PlantRegMap
Method: promoter motif matches that lie in conserved elements or pass the FunTFBS conservation filter

Targets with a functional binding site (FunTFBS) (71):
Thhalv10000730m.g, Thhalv10000969m.g, Thhalv10001028m.g, Thhalv10001849m.g, Thhalv10001927m.g, Thhalv10002235m.g, Thhalv10002559m.g, Thhalv10002839m.g, Thhalv10003627m.g, Thhalv10003629m.g, Thhalv10003728m.g, Thhalv10004333m.g, Thhalv10004340m.g, Thhalv10004401m.g, Thhalv10004509m.g, Thhalv10004636m.g, Thhalv10004765m.g, Thhalv10005448m.g, Thhalv10005573m.g, Thhalv10005677m.g, Thhalv10006160m.g, Thhalv10007036m.g, Thhalv10007716m.g, Thhalv10007873m.g, Thhalv10008465m.g,
Thhalv10008518m.g, Thhalv10008754m.g, Thhalv10008923m.g, Thhalv10009114m.g, Thhalv10009290m.g, Thhalv10011479m.g, Thhalv10012502m.g, Thhalv10012517m.g, Thhalv10012711m.g, Thhalv10014379m.g, Thhalv10014428m.g, Thhalv10014501m.g, Thhalv10014928m.g, Thhalv10015802m.g, Thhalv10016407m.g, Thhalv10016804m.g, Thhalv10017059m.g, Thhalv10017149m.g, Thhalv10017546m.g, Thhalv10018467m.g, Thhalv10018745m.g, Thhalv10019350m.g, Thhalv10019468m.g, Thhalv10020092m.g, Thhalv10020137m.g,
Thhalv10020355m.g, Thhalv10020429m.g, Thhalv10020787m.g, Thhalv10020894m.g, Thhalv10021184m.g, Thhalv10021215m.g, Thhalv10021323m.g, Thhalv10021516m.g, Thhalv10021529m.g, Thhalv10021648m.g, Thhalv10021715m.g, Thhalv10022604m.g, Thhalv10023548m.g, Thhalv10023739m.g, Thhalv10024413m.g, Thhalv10024634m.g, Thhalv10024768m.g, Thhalv10025845m.g, Thhalv10026206m.g, Thhalv10026260m.g, Thhalv10027828m.g

Targets with a motif in a conserved element (943):
Thhalv10005518m.g, Thhalv10010514m.g, Thhalv10027503m.g, Thhalv10008355m.g, Thhalv10015563m.g, Thhalv10008494m.g, Thhalv10007361m.g, Thhalv10008478m.g, Thhalv10010460m.g, Thhalv10004409m.g, Thhalv10002541m.g, Thhalv10019935m.g, Thhalv10023690m.g, Thhalv10007608m.g, Thhalv10017016m.g, Thhalv10028601m.g, Thhalv10004429m.g, Thhalv10016489m.g, Thhalv10015506m.g, Thhalv10019489m.g, Thhalv10021855m.g, Thhalv10022011m.g, Thhalv10000573m.g, Thhalv10010893m.g, Thhalv10027480m.g,
Thhalv10022914m.g, Thhalv10007328m.g, Thhalv10024961m.g, Thhalv10004034m.g, Thhalv10024832m.g, Thhalv10022656m.g, Thhalv10012890m.g, Thhalv10000870m.g, Thhalv10028857m.g, Thhalv10018264m.g, Thhalv10007298m.g, Thhalv10025796m.g, Thhalv10021053m.g, Thhalv10028113m.g, Thhalv10024489m.g, Thhalv10010283m.g, Thhalv10014336m.g, Thhalv10010031m.g, Thhalv10016555m.g, Thhalv10019170m.g, Thhalv10024585m.g, Thhalv10024197m.g, Thhalv10025357m.g, Thhalv10022786m.g, Thhalv10007494m.g,
Thhalv10017095m.g, Thhalv10020243m.g, Thhalv10007582m.g, Thhalv10007491m.g, Thhalv10002661m.g, Thhalv10012758m.g, Thhalv10021312m.g, Thhalv10028004m.g, Thhalv10006291m.g, Thhalv10008990m.g, Thhalv10016162m.g, Thhalv10010919m.g, Thhalv10003485m.g, Thhalv10024335m.g, Thhalv10001495m.g, Thhalv10001087m.g, Thhalv10004200m.g, Thhalv10019881m.g, Thhalv10004486m.g, Thhalv10015850m.g, Thhalv10002494m.g, Thhalv10000030m.g, Thhalv10024744m.g, Thhalv10025350m.g, Thhalv10004913m.g,
Thhalv10020851m.g, Thhalv10008192m.g, Thhalv10001611m.g, Thhalv10012516m.g, Thhalv10002579m.g, Thhalv10008273m.g, Thhalv10013274m.g, Thhalv10007257m.g, Thhalv10023246m.g, Thhalv10013671m.g, Thhalv10006612m.g, Thhalv10005235m.g, Thhalv10018373m.g, Thhalv10010420m.g, Thhalv10013015m.g, Thhalv10012806m.g, Thhalv10012615m.g, Thhalv10010196m.g, Thhalv10025816m.g, Thhalv10012803m.g, Thhalv10009325m.g, Thhalv10020405m.g, Thhalv10024200m.g, Thhalv10026630m.g, Thhalv10004944m.g,
Thhalv10010375m.g, Thhalv10027118m.g, Thhalv10004230m.g, Thhalv10025875m.g, Thhalv10000853m.g, Thhalv10004797m.g, Thhalv10016134m.g, Thhalv10011564m.g, Thhalv10000090m.g, Thhalv10020485m.g, Thhalv10012990m.g, Thhalv10021243m.g, Thhalv10014592m.g, Thhalv10013011m.g, Thhalv10016966m.g, Thhalv10027476m.g, Thhalv10000167m.g, Thhalv10009117m.g, Thhalv10014736m.g, Thhalv10004233m.g, Thhalv10004683m.g, Thhalv10007161m.g, Thhalv10004788m.g, Thhalv10001097m.g, Thhalv10001807m.g,
Thhalv10021174m.g, Thhalv10009863m.g, Thhalv10009520m.g, Thhalv10005054m.g, Thhalv10020072m.g, Thhalv10021380m.g, Thhalv10010616m.g, Thhalv10008660m.g, Thhalv10007063m.g, Thhalv10026659m.g, Thhalv10006479m.g, Thhalv10012552m.g, Thhalv10028542m.g, Thhalv10006482m.g, Thhalv10002680m.g, Thhalv10015411m.g, Thhalv10005114m.g, Thhalv10027389m.g, Thhalv10013700m.g, Thhalv10000409m.g, Thhalv10020100m.g, Thhalv10027235m.g, Thhalv10002328m.g, Thhalv10002594m.g, Thhalv10017869m.g,
Thhalv10028768m.g, Thhalv10007648m.g, Thhalv10007004m.g, Thhalv10009170m.g, Thhalv10001529m.g, Thhalv10018004m.g, Thhalv10008099m.g, Thhalv10002172m.g, Thhalv10007982m.g, Thhalv10023225m.g, Thhalv10008417m.g, Thhalv10003967m.g, Thhalv10016049m.g, Thhalv10023929m.g, Thhalv10020682m.g, Thhalv10009812m.g, Thhalv10024187m.g, Thhalv10013206m.g, Thhalv10020690m.g, Thhalv10006579m.g, Thhalv10020268m.g, Thhalv10008352m.g, Thhalv10025286m.g, Thhalv10020101m.g, Thhalv10020726m.g,
Thhalv10018309m.g, Thhalv10009816m.g, Thhalv10007651m.g, Thhalv10022742m.g, Thhalv10010481m.g, Thhalv10006410m.g, Thhalv10014295m.g, Thhalv10003852m.g, Thhalv10012720m.g, Thhalv10009214m.g, Thhalv10012416m.g, Thhalv10001556m.g, Thhalv10012495m.g, Thhalv10010349m.g, Thhalv10026394m.g, Thhalv10015733m.g, Thhalv10012652m.g, Thhalv10001372m.g, Thhalv10018706m.g, Thhalv10020117m.g, Thhalv10023021m.g, Thhalv10018219m.g, Thhalv10002573m.g, Thhalv10025610m.g, Thhalv10024966m.g,
Thhalv10008387m.g, Thhalv10006199m.g, Thhalv10004663m.g, Thhalv10010298m.g, Thhalv10012522m.g, Thhalv10021018m.g, Thhalv10026176m.g, Thhalv10004811m.g, Thhalv10027613m.g, Thhalv10018057m.g, Thhalv10025454m.g, Thhalv10002553m.g, Thhalv10022585m.g, Thhalv10000221m.g, Thhalv10014941m.g, Thhalv10018021m.g, Thhalv10008298m.g, Thhalv10001455m.g, Thhalv10014438m.g, Thhalv10013978m.g, Thhalv10019196m.g, Thhalv10003181m.g, Thhalv10013659m.g, Thhalv10012402m.g, Thhalv10021751m.g,
Thhalv10016569m.g, Thhalv10019906m.g, Thhalv10000260m.g, Thhalv10006440m.g, Thhalv10019092m.g, Thhalv10004723m.g, Thhalv10004850m.g, Thhalv10014692m.g, Thhalv10018561m.g, Thhalv10026317m.g, Thhalv10001937m.g, Thhalv10004336m.g, Thhalv10009553m.g, Thhalv10020033m.g, Thhalv10012520m.g, Thhalv10025910m.g, Thhalv10000916m.g, Thhalv10002374m.g, Thhalv10000988m.g, Thhalv10022627m.g, Thhalv10022231m.g, Thhalv10015931m.g, Thhalv10012894m.g, Thhalv10009096m.g, Thhalv10012251m.g,
Thhalv10009525m.g, Thhalv10020015m.g, Thhalv10008846m.g, Thhalv10003943m.g, Thhalv10021175m.g, Thhalv10026250m.g, Thhalv10025541m.g, Thhalv10014833m.g, Thhalv10019088m.g, Thhalv10020858m.g, Thhalv10018307m.g, Thhalv10028522m.g, Thhalv10023338m.g, Thhalv10020789m.g, Thhalv10025691m.g, Thhalv10021333m.g, Thhalv10008135m.g, Thhalv10003518m.g, Thhalv10014046m.g, Thhalv10019450m.g, Thhalv10011065m.g, Thhalv10001527m.g, Thhalv10024261m.g, Thhalv10012368m.g, Thhalv10019274m.g,
Thhalv10000280m.g, Thhalv10027621m.g, Thhalv10028095m.g, Thhalv10028198m.g, Thhalv10019026m.g, Thhalv10028025m.g, Thhalv10022940m.g, Thhalv10002491m.g, Thhalv10021446m.g, Thhalv10020849m.g, Thhalv10007219m.g, Thhalv10002337m.g, Thhalv10016551m.g, Thhalv10004273m.g, Thhalv10024359m.g, Thhalv10027879m.g, Thhalv10019986m.g, Thhalv10010245m.g, Thhalv10013798m.g, Thhalv10004670m.g, Thhalv10013351m.g, Thhalv10016362m.g, Thhalv10017130m.g, Thhalv10001642m.g, Thhalv10016807m.g,
Thhalv10027589m.g, Thhalv10028574m.g, Thhalv10011762m.g, Thhalv10007808m.g, Thhalv10019977m.g, Thhalv10011000m.g, Thhalv10020476m.g, Thhalv10004249m.g, Thhalv10007025m.g, Thhalv10000391m.g, Thhalv10024715m.g, Thhalv10024938m.g, Thhalv10002589m.g, Thhalv10028700m.g, Thhalv10014049m.g, Thhalv10007217m.g, Thhalv10009838m.g, Thhalv10028869m.g, Thhalv10000865m.g, Thhalv10022776m.g, Thhalv10014415m.g, Thhalv10017243m.g, Thhalv10004730m.g, Thhalv10015791m.g, Thhalv10017882m.g,
Thhalv10015037m.g, Thhalv10001773m.g, Thhalv10007188m.g, Thhalv10004922m.g, Thhalv10021004m.g, Thhalv10000112m.g, Thhalv10009327m.g, Thhalv10001498m.g, Thhalv10004604m.g, Thhalv10013996m.g, Thhalv10011377m.g, Thhalv10025588m.g, Thhalv10020478m.g, Thhalv10024185m.g, Thhalv10003864m.g, Thhalv10016480m.g, Thhalv10020289m.g, Thhalv10011316m.g, Thhalv10000726m.g, Thhalv10014528m.g, Thhalv10005868m.g, Thhalv10019930m.g, Thhalv10020367m.g, Thhalv10021197m.g, Thhalv10021076m.g,
Thhalv10008166m.g, Thhalv10012308m.g, Thhalv10000120m.g, Thhalv10015391m.g, Thhalv10017262m.g, Thhalv10014813m.g, Thhalv10020471m.g, Thhalv10012680m.g, Thhalv10004137m.g, Thhalv10022304m.g, Thhalv10019475m.g, Thhalv10012905m.g, Thhalv10024374m.g, Thhalv10026361m.g, Thhalv10009696m.g, Thhalv10008791m.g, Thhalv10029345m.g, Thhalv10016908m.g, Thhalv10017691m.g, Thhalv10004707m.g, Thhalv10006523m.g, Thhalv10017783m.g, Thhalv10006944m.g, Thhalv10007149m.g, Thhalv10007186m.g,
Thhalv10001534m.g, Thhalv10004946m.g, Thhalv10010426m.g, Thhalv10010119m.g, Thhalv10026434m.g, Thhalv10011996m.g, Thhalv10017191m.g, Thhalv10002554m.g, Thhalv10004522m.g, Thhalv10009880m.g, Thhalv10002847m.g, Thhalv10008668m.g, Thhalv10027356m.g, Thhalv10021156m.g, Thhalv10026187m.g, Thhalv10011787m.g, Thhalv10017499m.g, Thhalv10024497m.g, Thhalv10026538m.g, Thhalv10007193m.g, Thhalv10003958m.g, Thhalv10022439m.g, Thhalv10002944m.g, Thhalv10014124m.g, Thhalv10015483m.g,
Thhalv10010103m.g, Thhalv10012564m.g, Thhalv10001359m.g, Thhalv10017922m.g, Thhalv10011070m.g, Thhalv10010715m.g, Thhalv10014552m.g, Thhalv10013255m.g, Thhalv10017135m.g, Thhalv10019633m.g, Thhalv10001426m.g, Thhalv10002672m.g, Thhalv10025887m.g, Thhalv10003535m.g, Thhalv10020086m.g, Thhalv10001749m.g, Thhalv10005184m.g, Thhalv10006712m.g, Thhalv10023277m.g, Thhalv10002719m.g, Thhalv10000058m.g, Thhalv10024799m.g, Thhalv10019987m.g, Thhalv10011575m.g, Thhalv10012484m.g,
Thhalv10017983m.g, Thhalv10016052m.g, Thhalv10004491m.g, Thhalv10021563m.g, Thhalv10005821m.g, Thhalv10002577m.g, Thhalv10018319m.g, Thhalv10022625m.g, Thhalv10003294m.g, Thhalv10018229m.g, Thhalv10025276m.g, Thhalv10021734m.g, Thhalv10016286m.g, Thhalv10012955m.g, Thhalv10005715m.g, Thhalv10020962m.g, Thhalv10011850m.g, Thhalv10005240m.g, Thhalv10029499m.g, Thhalv10001380m.g, Thhalv10021597m.g, Thhalv10024153m.g, Thhalv10009686m.g, Thhalv10008859m.g, Thhalv10005320m.g,
Thhalv10013851m.g, Thhalv10008448m.g, Thhalv10014626m.g, Thhalv10029427m.g, Thhalv10004130m.g, Thhalv10014824m.g, Thhalv10018796m.g, Thhalv10008339m.g, Thhalv10010160m.g, Thhalv10023640m.g, Thhalv10022547m.g, Thhalv10021263m.g, Thhalv10022626m.g, Thhalv10024841m.g, Thhalv10009033m.g, Thhalv10028744m.g, Thhalv10023493m.g, Thhalv10028781m.g, Thhalv10016322m.g, Thhalv10020541m.g, Thhalv10011301m.g, Thhalv10021711m.g, Thhalv10004987m.g, Thhalv10008194m.g, Thhalv10011171m.g,
Thhalv10007546m.g, Thhalv10010169m.g, Thhalv10026833m.g, Thhalv10009776m.g, Thhalv10024580m.g, Thhalv10021959m.g, Thhalv10002555m.g, Thhalv10000338m.g, Thhalv10024937m.g, Thhalv10016684m.g, Thhalv10025838m.g, Thhalv10013223m.g, Thhalv10014439m.g, Thhalv10022413m.g, Thhalv10023900m.g, Thhalv10008226m.g, Thhalv10010446m.g, Thhalv10005955m.g, Thhalv10028108m.g, Thhalv10003700m.g, Thhalv10021799m.g, Thhalv10006722m.g, Thhalv10014987m.g, Thhalv10007826m.g, Thhalv10025374m.g,
Thhalv10010411m.g, Thhalv10019314m.g, Thhalv10003838m.g, Thhalv10006645m.g, Thhalv10016090m.g, Thhalv10028116m.g, Thhalv10000064m.g, Thhalv10024671m.g, Thhalv10013906m.g, Thhalv10019988m.g, Thhalv10023612m.g, Thhalv10028584m.g, Thhalv10018615m.g, Thhalv10026646m.g, Thhalv10023768m.g, Thhalv10026477m.g, Thhalv10028782m.g, Thhalv10004006m.g, Thhalv10008472m.g, Thhalv10020817m.g, Thhalv10022174m.g, Thhalv10007725m.g, Thhalv10023967m.g, Thhalv10028974m.g, Thhalv10008278m.g,
Thhalv10028897m.g, Thhalv10017014m.g, Thhalv10020514m.g, Thhalv10021026m.g, Thhalv10021922m.g, Thhalv10021898m.g, Thhalv10009634m.g, Thhalv10027396m.g, Thhalv10012866m.g, Thhalv10005825m.g, Thhalv10013751m.g, Thhalv10011415m.g, Thhalv10003154m.g, Thhalv10014512m.g, Thhalv10007899m.g, Thhalv10026280m.g, Thhalv10005777m.g, Thhalv10014221m.g, Thhalv10004469m.g, Thhalv10024986m.g, Thhalv10003431m.g, Thhalv10021359m.g, Thhalv10018491m.g, Thhalv10024032m.g, Thhalv10022565m.g,
Thhalv10014088m.g, Thhalv10017233m.g, Thhalv10020683m.g, Thhalv10025322m.g, Thhalv10023869m.g, Thhalv10024146m.g, Thhalv10019455m.g, Thhalv10012734m.g, Thhalv10025017m.g, Thhalv10009828m.g, Thhalv10006529m.g, Thhalv10002108m.g, Thhalv10006054m.g, Thhalv10008134m.g, Thhalv10013114m.g, Thhalv10029189m.g, Thhalv10000365m.g, Thhalv10016135m.g, Thhalv10021543m.g, Thhalv10015202m.g, Thhalv10019976m.g, Thhalv10018253m.g, Thhalv10020079m.g, Thhalv10026461m.g, Thhalv10028893m.g,
Thhalv10019658m.g, Thhalv10004753m.g, Thhalv10012777m.g, Thhalv10020815m.g, Thhalv10011590m.g, Thhalv10005930m.g, Thhalv10014430m.g, Thhalv10021259m.g, Thhalv10001281m.g, Thhalv10020646m.g, Thhalv10000909m.g, Thhalv10008642m.g, Thhalv10020373m.g, Thhalv10004076m.g, Thhalv10019903m.g, Thhalv10021157m.g, Thhalv10006173m.g, Thhalv10015550m.g, Thhalv10004404m.g, Thhalv10004582m.g, Thhalv10009644m.g, Thhalv10001971m.g, Thhalv10014944m.g, Thhalv10021373m.g, Thhalv10008598m.g,
Thhalv10001558m.g, Thhalv10019230m.g, Thhalv10011023m.g, Thhalv10000278m.g, Thhalv10008907m.g, Thhalv10014607m.g, Thhalv10027581m.g, Thhalv10010561m.g, Thhalv10007073m.g, Thhalv10000464m.g, Thhalv10023083m.g, Thhalv10029017m.g, Thhalv10021768m.g, Thhalv10008658m.g, Thhalv10013757m.g, Thhalv10008116m.g, Thhalv10027627m.g, Thhalv10020592m.g, Thhalv10011067m.g, Thhalv10009719m.g, Thhalv10024455m.g, Thhalv10001946m.g, Thhalv10024482m.g, Thhalv10022882m.g, Thhalv10010026m.g,
Thhalv10019201m.g, Thhalv10020692m.g, Thhalv10010582m.g, Thhalv10005330m.g, Thhalv10000163m.g, Thhalv10012846m.g, Thhalv10024808m.g, Thhalv10017924m.g, Thhalv10020559m.g, Thhalv10013364m.g, Thhalv10013545m.g, Thhalv10008346m.g, Thhalv10006361m.g, Thhalv10020381m.g, Thhalv10029403m.g, Thhalv10011534m.g, Thhalv10027549m.g, Thhalv10008957m.g, Thhalv10012753m.g, Thhalv10000050m.g, Thhalv10008288m.g, Thhalv10016271m.g, Thhalv10022461m.g, Thhalv10028766m.g, Thhalv10013974m.g,
Thhalv10024787m.g, Thhalv10007745m.g, Thhalv10024708m.g, Thhalv10026462m.g, Thhalv10026572m.g, Thhalv10007678m.g, Thhalv10018969m.g, Thhalv10003447m.g, Thhalv10014362m.g, Thhalv10006552m.g, Thhalv10008404m.g, Thhalv10000637m.g, Thhalv10028541m.g, Thhalv10017710m.g, Thhalv10002010m.g, Thhalv10012699m.g, Thhalv10009266m.g, Thhalv10009998m.g, Thhalv10002616m.g, Thhalv10020689m.g, Thhalv10002445m.g, Thhalv10027483m.g, Thhalv10019351m.g, Thhalv10006211m.g, Thhalv10006083m.g,
Thhalv10008970m.g, Thhalv10020241m.g, Thhalv10016626m.g, Thhalv10013195m.g, Thhalv10003863m.g, Thhalv10001559m.g, Thhalv10019859m.g, Thhalv10007372m.g, Thhalv10006501m.g, Thhalv10003310m.g, Thhalv10020993m.g, Thhalv10019748m.g, Thhalv10018990m.g, Thhalv10027020m.g, Thhalv10028044m.g, Thhalv10013362m.g, Thhalv10026041m.g, Thhalv10021039m.g, Thhalv10006692m.g, Thhalv10008679m.g, Thhalv10023826m.g, Thhalv10018312m.g, Thhalv10010849m.g, Thhalv10025946m.g, Thhalv10011752m.g,
Thhalv10002675m.g, Thhalv10006150m.g, Thhalv10026934m.g, Thhalv10028051m.g, Thhalv10023405m.g, Thhalv10007296m.g, Thhalv10025164m.g, Thhalv10013016m.g, Thhalv10018034m.g, Thhalv10016228m.g, Thhalv10002635m.g, Thhalv10018005m.g, Thhalv10022316m.g, Thhalv10016100m.g, Thhalv10021622m.g, Thhalv10026051m.g, Thhalv10022606m.g, Thhalv10014142m.g, Thhalv10019155m.g, Thhalv10027793m.g, Thhalv10021049m.g, Thhalv10013035m.g, Thhalv10018620m.g, Thhalv10025403m.g, Thhalv10013622m.g,
Thhalv10018522m.g, Thhalv10006765m.g, Thhalv10013588m.g, Thhalv10020687m.g, Thhalv10005538m.g, Thhalv10010408m.g, Thhalv10014876m.g, Thhalv10020980m.g, Thhalv10017935m.g, Thhalv10005992m.g, Thhalv10002727m.g, Thhalv10004503m.g, Thhalv10021142m.g, Thhalv10023304m.g, Thhalv10006665m.g, Thhalv10009966m.g, Thhalv10006052m.g, Thhalv10012609m.g, Thhalv10026689m.g, Thhalv10011215m.g, Thhalv10016410m.g, Thhalv10015674m.g, Thhalv10022464m.g, Thhalv10017695m.g, Thhalv10001895m.g,
Thhalv10021196m.g, Thhalv10004188m.g, Thhalv10019786m.g, Thhalv10005198m.g, Thhalv10018541m.g, Thhalv10022204m.g, Thhalv10005406m.g, Thhalv10029049m.g, Thhalv10010015m.g, Thhalv10018994m.g, Thhalv10018756m.g, Thhalv10008938m.g, Thhalv10003706m.g, Thhalv10026375m.g, Thhalv10027572m.g, Thhalv10009285m.g, Thhalv10015395m.g, Thhalv10027951m.g, Thhalv10020062m.g, Thhalv10015461m.g, Thhalv10004637m.g, Thhalv10017356m.g, Thhalv10011294m.g, Thhalv10008467m.g, Thhalv10001421m.g,
Thhalv10006502m.g, Thhalv10006007m.g, Thhalv10014193m.g, Thhalv10008121m.g, Thhalv10009195m.g, Thhalv10027199m.g, Thhalv10008650m.g, Thhalv10022589m.g, Thhalv10011086m.g, Thhalv10008707m.g, Thhalv10017338m.g, Thhalv10019796m.g, Thhalv10027697m.g, Thhalv10026366m.g, Thhalv10001303m.g, Thhalv10021375m.g, Thhalv10012945m.g, Thhalv10019788m.g, Thhalv10003355m.g, Thhalv10011531m.g, Thhalv10019430m.g, Thhalv10007031m.g, Thhalv10008898m.g, Thhalv10000725m.g, Thhalv10011644m.g,
Thhalv10019806m.g, Thhalv10019177m.g, Thhalv10007876m.g, Thhalv10014832m.g, Thhalv10022396m.g, Thhalv10019106m.g, Thhalv10019289m.g, Thhalv10013710m.g, Thhalv10010337m.g, Thhalv10013041m.g, Thhalv10024251m.g, Thhalv10017916m.g, Thhalv10023619m.g, Thhalv10003965m.g, Thhalv10000956m.g, Thhalv10006132m.g, Thhalv10001488m.g, Thhalv10019154m.g, Thhalv10013470m.g, Thhalv10019863m.g, Thhalv10004012m.g, Thhalv10027143m.g, Thhalv10011639m.g, Thhalv10012942m.g, Thhalv10021296m.g,
Thhalv10016442m.g, Thhalv10008201m.g, Thhalv10007127m.g, Thhalv10016446m.g, Thhalv10012748m.g, Thhalv10018096m.g, Thhalv10011709m.g, Thhalv10026036m.g, Thhalv10003905m.g, Thhalv10000907m.g, Thhalv10003780m.g, Thhalv10022115m.g, Thhalv10017993m.g, Thhalv10016998m.g, Thhalv10023272m.g, Thhalv10001825m.g, Thhalv10018391m.g, Thhalv10007576m.g, Thhalv10006677m.g, Thhalv10014999m.g, Thhalv10014755m.g, Thhalv10019957m.g, Thhalv10001277m.g, Thhalv10025670m.g, Thhalv10015000m.g,
Thhalv10018104m.g, Thhalv10013747m.g, Thhalv10026251m.g, Thhalv10006947m.g, Thhalv10015110m.g, Thhalv10026095m.g, Thhalv10022201m.g, Thhalv10009785m.g, Thhalv10016347m.g, Thhalv10013039m.g, Thhalv10029081m.g, Thhalv10008144m.g, Thhalv10000838m.g, Thhalv10008133m.g, Thhalv10018581m.g, Thhalv10016463m.g, Thhalv10020901m.g, Thhalv10017336m.g, Thhalv10023510m.g, Thhalv10014107m.g, Thhalv10009626m.g, Thhalv10010305m.g, Thhalv10007996m.g, Thhalv10007923m.g, Thhalv10025332m.g,
Thhalv10006702m.g, Thhalv10016520m.g, Thhalv10016538m.g, Thhalv10022167m.g, Thhalv10020112m.g, Thhalv10008786m.g, Thhalv10006946m.g, Thhalv10021228m.g, Thhalv10019211m.g, Thhalv10013283m.g, Thhalv10020293m.g, Thhalv10003527m.g, Thhalv10005186m.g, Thhalv10005376m.g, Thhalv10010981m.g, Thhalv10028463m.g, Thhalv10018649m.g, Thhalv10017070m.g, Thhalv10018180m.g, Thhalv10016494m.g, Thhalv10005725m.g, Thhalv10018817m.g, Thhalv10011306m.g, Thhalv10009143m.g, Thhalv10015815m.g,
Thhalv10025027m.g, Thhalv10021887m.g, Thhalv10021124m.g, Thhalv10016252m.g, Thhalv10012834m.g, Thhalv10007136m.g, Thhalv10018143m.g, Thhalv10024002m.g, Thhalv10020338m.g, Thhalv10019732m.g, Thhalv10019901m.g, Thhalv10029052m.g, Thhalv10004293m.g, Thhalv10009604m.g, Thhalv10028118m.g, Thhalv10001402m.g, Thhalv10005828m.g, Thhalv10024873m.g, Thhalv10006730m.g, Thhalv10014837m.g, Thhalv10000981m.g, Thhalv10018989m.g, Thhalv10018757m.g, Thhalv10022795m.g, Thhalv10023263m.g,
Thhalv10019277m.g, Thhalv10021487m.g, Thhalv10013493m.g, Thhalv10018336m.g, Thhalv10012891m.g, Thhalv10011393m.g, Thhalv10006016m.g, Thhalv10013073m.g, Thhalv10024271m.g, Thhalv10021327m.g, Thhalv10006048m.g, Thhalv10016173m.g, Thhalv10023125m.g, Thhalv10004703m.g, Thhalv10025826m.g, Thhalv10008520m.g, Thhalv10018527m.g, Thhalv10006006m.g

Regulon: Thhalv10008518m.g targets
